A KEGG organism pathway
Organism: Bombilactobacillus bombi (Prokaryotes > Bacteria > Bacilli > Bombilactobacillus)
The steps and any description are KEGG's general ones. This genome's genes are matched to them by orthology.

## Reactions
- Acetyl-CoA => Acetoacetyl-CoA. 2 Acetyl-CoA <=> CoA + Acetoacetyl-CoA (R00238, EC 2.3.1.9). Catalysed by acetyl-CoA C-acetyltransferase: DS830_05095.
- (R)-3-Hydroxybutanoyl-CoA => Crotonoyl-CoA. (R)-3-Hydroxybutanoyl-CoA <=> Crotonoyl-CoA + H2O (R03027, EC 4.2.1.55). Catalysed by 3-hydroxybutyryl-CoA dehydratase: DS830_07940.
- 2-Phosphoglycolate => Glycolate. 2-Phosphoglycolate + H2O <=> Glycolate + Orthophosphate (R01334, EC 3.1.3.18). Catalysed by phosphoglycolate phosphatase: DS830_08210.
- Glycolate + Oxygen <=> Glyoxylate + Hydrogen peroxide (R00475, EC 1.1.3.15). Catalysed by glycolate dehydrogenase FAD-linked subunit: DS830_07110.
- Glycine => Ammonia. Glycine + Tetrahydrofolate + NAD+ <=> 5,10-Methylenetetrahydrofolate + Ammonia + CO2 + NADH + H+ (R01221, EC 1.4.1.27). Catalysed by dihydrolipoyl dehydrogenase: lpdA (DS830_03710).
- Glycolate => Glyoxylate. Glycolate + Acceptor <=> Glyoxylate + Reduced acceptor (R00476, EC 1.1.99.14). Catalysed by glycolate dehydrogenase FAD-linked subunit: DS830_07110.
- L-Glutamate => L-Glutamine. ATP + L-Glutamate + Ammonia <=> ADP + Orthophosphate + L-Glutamine (R00253, EC 6.3.1.2). Catalysed by glutamine synthetase: glnA (DS830_02060).

## Compounds on the reference map, across all species
Oxygen; CO2; Ammonia; Pyruvate; Acetyl-CoA; L-Glutamate; 2-Oxoglutarate; Hydrogen peroxide; Acetate; Oxaloacetate; Glycine; Succinate; Glyoxylate; Formate; L-Glutamine; L-Serine; Succinyl-CoA; Propanoyl-CoA; Glycerone phosphate; Butanoyl-CoA; (S)-Malate; Citrate; Glycolate; Hydroxypyruvate; 3-Phospho-D-glycerate; Oxalate; D-Glycerate; Glycolaldehyde; Isocitrate; Oxalyl-CoA; Acetoacetyl-CoA; cis-Aconitate; meso-Tartaric acid; 2-Phospho-D-glycerate; (S)-Methylmalonyl-CoA; Formyl-CoA; Crotonoyl-CoA; Pentanoyl-CoA; (R,R)-Tartaric acid; Dihydroxyfumarate; 2-Phosphoglycolate; 4-Hydroxy-2-oxoglutarate; 2-Hydroxy-3-oxopropanoate; D-Ribulose 1,5-bisphosphate; (R)-Methylmalonyl-CoA; Ethylene glycol; Mesaconate; 3-Ethylmalate; 3-Oxalomalate; 3-Propylmalate; Formyl phosphate; 2-Hydroxy-3-oxoadipate; 2-Hydroxy-3-oxosuccinate; trans-2,3-Epoxysuccinate; (R)-3-Hydroxybutanoyl-CoA; L-threo-3-Methylaspartate; L-Malyl-CoA; L-erythro-3-Methylmalyl-CoA; 2-Methylfumaryl-CoA; N-Formylderivatives; (2S)-Ethylmalonyl-CoA; (2S)-Methylsuccinyl-CoA; (2R)-Ethylmalonyl-CoA; D-Ribulose 1-phosphate

The pathway described above: Glyoxylate and dicarboxylate metabolism - Bombilactobacillus bombi
KEGG pathway lbm00630
Class: Metabolism > Carbohydrate metabolism

## Related pathways
- Glycolysis / Gluconeogenesis; Citrate cycle (TCA cycle); Pentose phosphate pathway; Ascorbate and aldarate metabolism; Fatty acid degradation; Purine metabolism; Alanine, aspartate and glutamate metabolism; Glycine, serine and threonine metabolism; Pyruvate metabolism; Carbon fixation by Calvin cycle; Vitamin B6 metabolism
